EMBL GEMs Geodermatophilus soli DSM 45843: Threonine and Lysine Metabolism
Organism: Geodermatophilus soli DSM 45843
14 reactions and 21 genes.
The model file names no subsystems; reactions are grouped by the subsystem or pathway that their identifiers have in BiGG, VMH, KEGG or MetaCyc, so a group may be only a fragment of its pathway.

1. Aspartate kinase (ASPK), EC 2.7.2.4
   L-Aspartate + ATP <-> 4-Phospho-L-aspartate + ADP  (cytosol)
   Genes: WP_091246024.1

2. Aspartate-semialdehyde dehydrogenase (ASAD), EC 1.2.1.11
   L-Aspartate 4-semialdehyde + NADP+ + Phosphate <-> 4-Phospho-L-aspartate + H+ + NADPH  (cytosol)
   Genes: WP_091246027.1

3. L-allo-threonine dehydrogenase (ATHRDHr), EC 1.1.1.381
   L-Allo-threonine + NADP+ <-> L-2-Amino-3-oxobutanoate + H+ + NADPH  (cytosol)
   Genes: WP_091250293.1

4. Homoserine dehydrogenase (NADPH) (HSDy), EC 1.1.1.3
   L-Homoserine + NADP+ <-> L-Aspartate 4-semialdehyde + H+ + NADPH  (cytosol)
   Genes: WP_091242430.1

5. Dihydrodipicolinate synthase (DHDPS)
   L-Aspartate 4-semialdehyde + Pyruvate -> 2,3-Dihydrodipicolinate + H+ + 2 H2O  (cytosol)
   Genes: WP_091241566.1 or WP_091248565.1

6. Dihydrodipicolinate reductase (NADPH) (DHDPRy), EC 1.3.1.26
   2,3-Dihydrodipicolinate + H+ + NADPH -> NADP+ + 2,3,4,5-Tetrahydrodipicolinate  (cytosol)
   Genes: WP_091242996.1

7. Tetrahydrodipicolinate succinylase (THDPS), EC 2.3.1.117
   H2O + Succinyl-CoA + 2,3,4,5-Tetrahydrodipicolinate -> CoA + N-Succinyl-2-L-amino-6-oxoheptanedioate  (cytosol)
   Genes: WP_091238209.1 or WP_091242064.1

8. Succinyldiaminopimelate transaminase (SDPTA), EC 2.6.1.17
   2-Oxoglutarate + N-Succinyl-LL-2,6-diaminoheptanedioate <-> L-Glutamate + N-Succinyl-2-L-amino-6-oxoheptanedioate  (cytosol)
   Genes: WP_091238218.1 or WP_091247511.1

9. Homoserine kinase (HSK), EC 2.7.1.39
   ATP + L-Homoserine -> ADP + H+ + O-Phospho-L-homoserine  (cytosol)
   Genes: WP_091242437.1

10. Threonine synthase (THRS), EC 4.2.3.1
   H2O + O-Phospho-L-homoserine -> Phosphate + L-Threonine  (cytosol)
   Genes: WP_091242434.1 or WP_091244074.1

11. Succinyl-diaminopimelate desuccinylase (SDPDS), EC 3.5.1.18
   H2O + N-Succinyl-LL-2,6-diaminoheptanedioate -> LL-2,6-Diaminoheptanedioate + Succinate  (cytosol)
   Genes: WP_091238203.1 or WP_091240831.1 or WP_091244033.1 or WP_091250560.1

12. Diaminopimelate epimerase (DAPE), EC 5.1.1.7
   LL-2,6-Diaminoheptanedioate <-> Meso-2,6-Diaminoheptanedioate  (cytosol)
   Genes: WP_091248304.1

13. Diaminopimelate decarboxylase (DAPDC), EC 4.1.1.20
   Meso-2,6-Diaminoheptanedioate + H+ -> CO2 + L-Lysine  (cytosol)
   Genes: WP_091242427.1

14. Lysine decarboxylase (LYSDC), EC 4.1.1.18
   H+ + L-Lysine -> 1,5-Diaminopentane + CO2  (cytosol)
   Genes: WP_091238086.1